3-deoxy-D-manno-octulosonate biosynthesis in Chitinophaga skermanii

Class: Carbohydrate biosynthesis. Proteins placed by automatic annotation (unreviewed entries).

Sub-pathway: 3-deoxy-D-manno-octulosonate from D-ribulose 5-phosphate
Step 2 of 3: 3-deoxy-8-phosphooctulonate synthase (EC 2.5.1.55). Genes: LX64_03226 (A0A327QKD3)
  D-arabinose 5-phosphate + phosphoenolpyruvate + H2O = 3-deoxy-alpha-D-manno-2-octulosonate-8-phosphate + phosphate [RHEA:14053]
